One subsystem of AGORA2 Streptococcus pleomorphus DSM 20574, a genome-scale metabolic model of Streptococcus pleomorphus DSM 20574, version 2.01: 3 reactions and 2 genes.

- 4-Aminobutanal + H2O + NAD+ -> 4-Aminobutanoate + 2 H+ + NADH in the cytosol. Aminobutyraldehyde Dehydrogenase (EC 1.2.1.-, 1.2.1.19, 1.2.1.3), encoded by g.207294.CDS.60 or g.207294.CDS.1657. Rhea 19108; KEGG R02549; MetaNetX MNXR95191.
- 4-Aminobutanal + H2O + NADP+ <-> 4-Aminobutanoate + 2 H+ + NADPH in the cytosol. 4-Aminobutyraldehyde:nad[c]+ oxidoreductase (EC 1.2.1.3), encoded by g.207294.CDS.60. MetaNetX MNXR14923.
- beta-Aminopropion aldehyde + H2O + NAD+ -> beta-alanine + 2 H+ + NADH in the cytosol. Beta-Aminopropion Aldehyde:NAD+ Oxidoreductase, encoded by g.207294.CDS.60. MetaNetX MNXR95891.

Genes: g.207294.CDS.60, g.207294.CDS.1657

Subsystem: Beta-alanine metabolism